Pathway: Terpenoid backbone biosynthesis - Paraburkholderia pallida
KEGG pathway ppai00900
Organism: Paraburkholderia pallida (Prokaryotes > Bacteria > Betaproteobacteria > Paraburkholderia)
The steps and any description are KEGG's general ones. This genome's genes are matched to them by orthology.
Class: Metabolism > Metabolism of terpenoids and polyketides

Terpenoids, also known as isoprenoids, are a large class of natural products consisting of isoprene (C5) units. There are two biosynthetic pathways, the mevalonate pathway and the non-mevalonate pathway or the MEP/DOXP pathway, for the terpenoid building blocks: isopentenyl diphosphate (IPP) and dimethylallyl diphosphate (DMAPP). The action of prenyltransferases then generates higher-order building blocks: geranyl diphosphate (GPP), farsenyl diphosphate (FPP), and geranylgeranyl diphosphate (GGPP), which are the precursors of monoterpenoids (C10), sesquiterpenoids (C15), and diterpenoids (C20), respectively. Condensation of these building blocks gives rise to the precursors of sterols (C30) and carotenoids (C40). The MEP/DOXP pathway is absent in higher animals and fungi, but in green plants the MEP/DOXP and mevalonate pathways co-exist in separate cellular compartments. The MEP/DOXP pathway, operating in the plastids, is responsible for the formation of essential oil monoterpenes and linalyl acetate, some sesquiterpenes, diterpenes, and carotenoids and phytol. The mevalonate pathway, operating in the cytosol, gives rise to triterpenes, sterols, and most sesquiterpenes.

[C5 isoprenoid biosynthesis, non-mevalonate pathway (module M00096, complete in this genome)]
1) D-Glyceraldehyde 3-phosphate + Pyruvate <=> 1-Deoxy-D-xylulose 5-phosphate. Pyruvate + D-Glyceraldehyde 3-phosphate <=> 1-Deoxy-D-xylulose 5-phosphate + CO2 (R05636, EC 2.2.1.7). Catalysed by 1-deoxy-D-xylulose-5-phosphate synthase: E1956_15625.
2) 1-Deoxy-D-xylulose 5-phosphate => 2-C-Methyl-D-erythritol 4-phosphate. 2-C-Methyl-D-erythritol 4-phosphate + NADP+ <=> 1-Deoxy-D-xylulose 5-phosphate + NADPH + H+ (R05688, EC 1.1.1.267). Catalysed by 1-deoxy-D-xylulose-5-phosphate reductoisomerase: E1956_11400.
3) 2-C-Methyl-D-erythritol 4-phosphate => 4-(Cytidine 5'-diphospho)-2-C-methyl-D-erythritol. 2-C-Methyl-D-erythritol 4-phosphate + CTP <=> 4-(Cytidine 5'-diphospho)-2-C-methyl-D-erythritol + Diphosphate (R05633, EC 2.7.7.60). Catalysed by 2-C-methyl-D-erythritol 4-phosphate cytidylyltransferase: E1956_10250.
4) 4-(Cytidine 5'-diphospho)-2-C-methyl-D-erythritol => 2-Phospho-4-(cytidine 5'-diphospho)-2-C-methyl-D-erythritol. 4-(Cytidine 5'-diphospho)-2-C-methyl-D-erythritol + ATP <=> 2-Phospho-4-(cytidine 5'-diphospho)-2-C-methyl-D-erythritol + ADP (R05634, EC 2.7.1.148). Catalysed by 4-diphosphocytidyl-2-C-methyl-D-erythritol kinase: ispE (E1956_01335).
5) 2-Phospho-4-(cytidine 5'-diphospho)-2-C-methyl-D-erythritol => 2-C-Methyl-D-erythritol 2,4-cyclodiphosphate. 2-Phospho-4-(cytidine 5'-diphospho)-2-C-methyl-D-erythritol <=> 2-C-Methyl-D-erythritol 2,4-cyclodiphosphate + CMP (R05637, EC 4.6.1.12). Catalysed by 2-C-methyl-D-erythritol 2,4-cyclodiphosphate synthase: E1956_10255.
6) 2-C-Methyl-D-erythritol 2,4-cyclodiphosphate => 1-Hydroxy-2-methyl-2-butenyl 4-diphosphate. 2-C-Methyl-D-erythritol 2,4-cyclodiphosphate + 2 Reduced ferredoxin <=> 1-Hydroxy-2-methyl-2-butenyl 4-diphosphate + H2O + 2 Oxidized ferredoxin (R08689, EC 1.17.7.1). Catalysed by (E)-4-hydroxy-3-methylbut-2-enyl-diphosphate synthase: ispG (E1956_11885). Alternatively: 1-Hydroxy-2-methyl-2-butenyl 4-diphosphate + H2O + Oxidized flavodoxin <=> 2-C-Methyl-D-erythritol 2,4-cyclodiphosphate + Reduced flavodoxin (R10859, EC 1.17.7.3). Catalysed by (E)-4-hydroxy-3-methylbut-2-enyl-diphosphate synthase: ispG.
7) 1-Hydroxy-2-methyl-2-butenyl 4-diphosphate => Isopentenyl diphosphate. 1-Hydroxy-2-methyl-2-butenyl 4-diphosphate + 2 Reduced ferredoxin + 2 H+ <=> Isopentenyl diphosphate + 2 Oxidized ferredoxin + H2O (R05884, EC 1.17.7.4). Catalysed by 4-hydroxy-3-methylbut-2-en-1-yl diphosphate reductase: ispH (E1956_24985), ispH (E1956_06550).
8) Isopentenyl diphosphate <=> Dimethylallyl diphosphate (R01123, EC 5.3.3.2). Catalysed by isopentenyl-diphosphate Delta-isomerase: E1956_29395.

[C10-C20 isoprenoid biosynthesis, bacteria (module M00364, complete in this genome)]
1) Dimethylallyl diphosphate + Isopentenyl diphosphate => Geranyl diphosphate. Dimethylallyl diphosphate + Isopentenyl diphosphate <=> Diphosphate + Geranyl diphosphate (R01658, EC 2.5.1.1). Catalysed by farnesyl diphosphate synthase: E1956_15620.
2) Geranyl diphosphate + Isopentenyl diphosphate => trans,trans-Farnesyl diphosphate. Geranyl diphosphate + Isopentenyl diphosphate <=> Diphosphate + trans,trans-Farnesyl diphosphate (R02003, EC 2.5.1.10). Catalysed by farnesyl diphosphate synthase: E1956_15620.
3) trans,trans-Farnesyl diphosphate + Isopentenyl diphosphate => Geranylgeranyl diphosphate. Reaction R02061. No gene is listed for this step.

[Further reactions]
- Acetyl-CoA <=> Acetoacetyl-CoA. 2 Acetyl-CoA <=> CoA + Acetoacetyl-CoA (R00238, EC 2.3.1.9). Catalysed by acetyl-CoA C-acetyltransferase: E1956_16065, E1956_19325, E1956_28560, E1956_29330, E1956_29720, E1956_32160, E1956_33475, E1956_37160, E1956_37190, E1956_38845, E1956_40320, E1956_42900, E1956_43060, E1956_43970, E1956_06970, E1956_08660, E1956_10135, E1956_10435, E1956_10620.
- trans-Anhydromevalonate 5-phosphate => Isopentenyl phosphate. trans-Anhydromevalonate 5-phosphate <=> Isopentenyl phosphate + CO2 (R12895, EC 4.1.1.126). Catalysed by flavin prenyltransferase: E1956_27535, E1956_04855.
- 1-Hydroxy-2-methyl-2-butenyl 4-diphosphate => Dimethylallyl diphosphate. Dimethylallyl diphosphate + 2 Oxidized ferredoxin + H2O <=> 1-Hydroxy-2-methyl-2-butenyl 4-diphosphate + 2 Reduced ferredoxin + 2 H+ (R08210, EC 1.17.7.4). Catalysed by 4-hydroxy-3-methylbut-2-en-1-yl diphosphate reductase: ispH.
- trans,trans-Farnesyl diphosphate => di-trans,poly-cis-Undecaprenyl diphosphate. trans,trans-Farnesyl diphosphate + 8 Isopentenyl diphosphate <=> di-trans,poly-cis-Undecaprenyl diphosphate + 8 Diphosphate (R06447, EC 2.5.1.31). Catalysed by undecaprenyl diphosphate synthase: uppS (E1956_11410).
- trans,trans-Farnesyl diphosphate => all-trans-Octaprenyl diphosphate. trans,trans-Farnesyl diphosphate + 5 Isopentenyl diphosphate <=> all-trans-Octaprenyl diphosphate + 5 Diphosphate (R09248, EC 2.5.1.90). Catalysed by octaprenyl-diphosphate synthase: E1956_05225.
- S-Farnesyl protein => Protein C-terminal S-farnesyl-L-cysteine. S-Farnesyl protein + H2O <=> Protein C-terminal S-farnesyl-L-cysteine + Peptide (R09845, EC 3.4.24.84). Catalysed by STE24 endopeptidase: E1956_07575.

[Compounds on the reference map, across all species]
Pyruvate; Acetyl-CoA; D-Glyceraldehyde 3-phosphate; Isopentenyl diphosphate; Dimethylallyl diphosphate; Acetoacetyl-CoA; Geranyl diphosphate; Geranylgeranyl diphosphate; (S)-3-Hydroxy-3-methylglutaryl-CoA; (R)-Mevalonate; trans,trans-Farnesyl diphosphate; (R)-5-Phosphomevalonate; (2E,6E)-Farnesol; (R)-5-Diphosphomevalonate; all-trans-Hexaprenyl diphosphate; cis-1,4-Polyisoprene; 2-trans,6-trans-Farnesal; all-trans-Nonaprenyl diphosphate; all-trans-Octaprenyl diphosphate; all-trans-Heptaprenyl diphosphate; Protein C-terminal S-farnesyl-L-cysteine; di-trans,poly-cis-Undecaprenyl diphosphate; Protein C-terminal S-farnesyl-L-cysteine methyl ester; Phytyl diphosphate; ditrans,polycis-Polyprenyl diphosphate; Polyprenol; 2-C-Methyl-D-erythritol 4-phosphate; 4-(Cytidine 5'-diphospho)-2-C-methyl-D-erythritol; 2-Phospho-4-(cytidine 5'-diphospho)-2-C-methyl-D-erythritol; 1-Deoxy-D-xylulose 5-phosphate; 2-C-Methyl-D-erythritol 2,4-cyclodiphosphate; 1-Hydroxy-2-methyl-2-butenyl 4-diphosphate; Isoprene; 2-cis,6-trans-Farnesyl diphosphate; all-trans-Decaprenyl diphosphate; trans,octacis-Decaprenyl diphosphate; Farnesylcysteine; 2-cis,6-cis-Farnesyl diphosphate; tritrans,heptacis-Undecaprenyl diphosphate; trans,polycis-Polyprenyl diphosphate; S-Farnesyl protein; trans,trans-Farnesyl phosphate; Isopentenyl phosphate; (R)-Mevalonate 3-phosphate; (R)-Mevalonate 3,5-bisphosphate; trans-Anhydromevalonate 5-phosphate

[Modules complete in this genome]
- C10-C20 isoprenoid biosynthesis, bacteria (M00364)
- C5 isoprenoid biosynthesis, non-mevalonate pathway (M00096)

[Related pathways]
- Glycolysis / Gluconeogenesis; Steroid biosynthesis; Ubiquinone and other terpenoid-quinone biosynthesis; Cysteine and methionine metabolism; Carotenoid biosynthesis; Sesquiterpenoid and triterpenoid biosynthesis
